Clusters of the STRING functional association network
Organism: Clostridium baratii

Polyamine transport, and ABC-type polyamine transporter activity: AQM58732.1, AQM58671.1, AQM61189.1, potA, NPD11_RS05875
Mixed, incl. Chaperone, and Response to superoxide: lon, clpX, clpP, clpB, sodA, guaB, groL, groS, trxB, AQM59951.1, htpG, NPD11_RS08620, tpx, hrcA, grpE, dnaK, dnaJ, NPD11_RS09700, NPD11_RS05330, trxA
Mixed, incl. Sugar phosphate transporter, and Drug resistance transporter EmrB-like: AQM59662.1, AQM59748.1, AQM59251.1, AQM61279.1, AQM59497.1
Stress response, and Protein folding chaperone: lon, clpX, clpP, clpB, guaB, groL, groS, AQM59951.1, htpG, hrcA, grpE, dnaK, dnaJ
Mixed, incl. Transcription regulator HTH, GntR, and GlmS/AgaS, SIS domain 1: AQM59174.1, AQM61500.1, AQM59928.1, AQM58726.1, AQM59885.1, AQM59642.1, AQM58766.1, AQM60638.1, AQM61026.1, AQM61346.1, AQM61374.1, AQM59327.1, AQM60205.1, AQM59013.1, gmuR, NPD11_RS06360
Mixed, incl. UbiC transcription regulator-associated, and GlmS/AgaS, SIS domain 1: AQM59174.1, AQM61500.1, AQM59928.1, AQM58726.1, AQM59885.1, AQM59642.1, AQM58766.1, AQM59013.1, gmuR, NPD11_RS06360
UbiC transcription regulator-associated, and This entry represents the C-terminal ligand binding domain of many members of the GntR family. This domain probably binds to a range of effector molecules that regulate the transcription of genes through the action of the N-terminal DNA-binding ...: AQM59174.1, AQM58766.1, AQM59013.1, gmuR, NPD11_RS06360
Mixed, incl. GlmS/AgaS, SIS domain 1, and YqgF/RNase H-like domain: AQM61500.1, AQM59928.1, AQM58726.1, AQM59885.1, AQM59642.1
Protein folding chaperone, and Stress response: groL, groS, hrcA, grpE, dnaK, dnaJ
Mixed, incl. DNA-binding HTH domain, TetR-type, conserved site, and Drug resistance transporter EmrB-like: AQM61026.1, AQM61346.1, AQM61374.1, AQM59327.1, AQM60205.1
beta-Lactam resistance: NPD11_RS09450, NPD11_RS09445, NPD11_RS09440, NPD11_RS09435, NPD11_RS09430
Mostly uncharacterized, incl. NADPH regeneration, and Asparaginase activity: AQM60517.1, AQM61468.1, AQM60652.1, cutC-2, AQM60554.1, AQM61386.1, AQM59915.1, AQM60304.1, AQM60830.1, AQM59556.1, AQM61358.1
Mixed, incl. NADPH regeneration, and Protein complex oligomerization: AQM61468.1, AQM60652.1, cutC-2, AQM60554.1, AQM61386.1, AQM61358.1
Mixed, incl. Asparaginase activity, and Glycine/sarcosine/betaine reductase selenoprotein B (GRDB): AQM60517.1, AQM59915.1, AQM60304.1, AQM60830.1, AQM59556.1
Mixed, incl. Polysaccharide biosynthetic process, and Carbohydrate metabolism: AQM60013.1, AQM61264.1, AQM59615.1, AQM60402.1, AQM59378.1, AQM59481.1, AQM60879.1, AQM58844.1, AQM60351.1, glgB, glgA, glgP, glgC, glgD, glgA-2, glgP-2, glgC-2, galE, malQ, pulA, AQM59624.1, AQM58649.1, AQM61080.1, AQM59510.1, AQM59456.1, AQM59227.1, AQM60684.1, AQM59020.1, AQM59799.1, AQM60324.1, AQM59811.1, AQM60333.1, ywqD, AQM59086.1, AQM60246.1, AQM61200.1, AQM60394.1, AQM59439.1, AQM59277.1, AQM58877.1, AQM59908.1, galU, AQM58713.1, AQM61095.1, AQM59794.1, AQM61438.1, galU-2, AQM60915.1, galT, galE-2, galK, pulA-2
Mixed, incl. Polysaccharide biosynthetic process, and Glycoprotein metabolic process: AQM60013.1, AQM61264.1, AQM59615.1, AQM60402.1, AQM59378.1, AQM59481.1, AQM60879.1, AQM58844.1, AQM60351.1, AQM59624.1, AQM58649.1, AQM61080.1, AQM59510.1, AQM59456.1, AQM59227.1, AQM60684.1, AQM59020.1, AQM59799.1, AQM60324.1, AQM59811.1, AQM60333.1, ywqD, AQM59086.1, AQM60246.1, AQM61200.1, AQM60394.1, AQM59439.1, AQM59277.1, AQM58877.1, AQM59908.1, AQM58713.1, AQM61095.1, AQM59794.1, AQM61438.1
Polysaccharide biosynthetic process, and Proteoglycan metabolic process: AQM59624.1, AQM58649.1, AQM61080.1, AQM59510.1, AQM59456.1, AQM59227.1, AQM60684.1, AQM59020.1, AQM59799.1, AQM60324.1, AQM59811.1, AQM60333.1, ywqD, AQM59086.1, AQM60246.1, AQM61200.1, AQM60394.1, AQM59439.1, AQM59277.1, AQM58877.1, AQM59908.1, AQM58713.1, AQM61095.1
Polysaccharide biosynthetic process: AQM60333.1, ywqD, AQM59086.1, AQM60246.1, AQM61200.1, AQM60394.1, AQM59439.1, AQM59277.1, AQM58877.1, AQM59908.1
Protein tyrosine kinase activity, and Protein tyrosine phosphatase activity: AQM60333.1, ywqD, AQM59086.1, AQM60246.1, AQM61200.1
Glycosyl transferase, family 1, and Glycosyltransferase 2-like: AQM60394.1, AQM59439.1, AQM59277.1, AQM58877.1, AQM59908.1
Mixed, incl. Glycosyl transferases group 1, and Heparinase II/III N-terminus: AQM59624.1, AQM58649.1, AQM61080.1, AQM59510.1, AQM59456.1, AQM59227.1, AQM60684.1, AQM59020.1, AQM59799.1, AQM60324.1, AQM59811.1
Mixed, incl. Heparinase II/III N-terminus, and UDP-N-acetylglucosamine 2-epimerase: AQM59227.1, AQM60684.1, AQM59799.1, AQM60324.1, AQM59811.1
Proteoglycan catabolic process, and Glycosyl transferases group 1: AQM59624.1, AQM58649.1, AQM61080.1, AQM59510.1, AQM59456.1
CDP-Glycerol:Poly(glycerophosphate) glycerophosphotransferase , and ABC-2 type transporter: AQM59615.1, AQM59481.1, AQM60879.1, AQM58844.1, AQM60351.1
Mixed, incl. Glycogen metabolic process, and O-Antigen nucleotide sugar biosynthesis: glgB, glgA, glgP, glgC, glgD, glgA-2, glgP-2, glgC-2, galE, malQ, pulA, galU, galU-2, AQM60915.1, galT, galE-2, galK, pulA-2
Glycogen metabolic process, and Carbohydrate phosphorylase: glgB, glgA, glgP, glgC, glgD, glgA-2, glgP-2, glgC-2, malQ, pulA
Glycogen metabolic process: glgB, glgA, glgC, glgD, glgA-2
Uridylyltransferase activity, and UDP-glucose 4-epimerase: galE, galU, galU-2, galT, galE-2, galK
Bacterial membrane protein YfhO, and GtrA-like protein: AQM59692.1, AQM61282.1, AQM61305.1, AQM60018.1, AQM59312.1
Mostly uncharacterized, incl. Antiporter activity, and MarR-type HTH domain: AQM59619.1, AQM61097.1, AQM60305.1, AQM61258.1, AQM60173.1, AQM60213.1, AQM59004.1, AQM61492.1, AQM60565.1, AQM60335.1, AQM59995.1, AQM59283.1, AQM61106.1, AQM59141.1, AQM61451.1, AQM59711.1, AQM61325.1, AQM59824.1, AQM60937.1, AQM60964.1, AQM61033.1, AQM59508.1, AQM60322.1, AQM59958.1, AQM60961.1, AQM59079.1, AQM59978.1, AQM59025.1, AQM61489.1, AQM60658.1, AQM58914.1, NPD11_RS09970, NPD11_RS09630, NPD11_RS09625, qacC, NPD11_RS06020, NPD11_RS06015, NPD11_RS05845, NPD11_RS05840, NPD11_RS05835, NPD11_RS05825, NPD11_RS05820, NPD11_RS05815, sugE, NPD11_RS05805, NPD11_892, NPD11_893, NPD11_894, NPD11_RS05590, NPD11_RS05585, NPD11_RS05575, NPD11_RS05570
Mixed, incl. Multi antimicrobial extrusion protein, and Integral component of plasma membrane: AQM59619.1, AQM61097.1, AQM61492.1, AQM60565.1, AQM59283.1, AQM61106.1, AQM59141.1, AQM61325.1, AQM59824.1, AQM59958.1, AQM60961.1, AQM59079.1, AQM59978.1, AQM59025.1, AQM61489.1, AQM60658.1, AQM58914.1, NPD11_RS09970, NPD11_RS09630, NPD11_RS09625, qacC, NPD11_RS06020, NPD11_RS06015, NPD11_RS05845, NPD11_RS05840, NPD11_RS05835, NPD11_RS05825, NPD11_RS05820, NPD11_RS05815, sugE, NPD11_RS05805
Mixed, incl. Multi antimicrobial extrusion protein, and Prenyltransferase activity: AQM59619.1, AQM61097.1, AQM61492.1, AQM60565.1, AQM59141.1, AQM61325.1, AQM59958.1, AQM60961.1, AQM59079.1, AQM59978.1, AQM59025.1, AQM61489.1, AQM60658.1, AQM58914.1, NPD11_RS09970, NPD11_RS06020, NPD11_RS06015
Multi antimicrobial extrusion protein, and MarR-type HTH domain: AQM61492.1, AQM60565.1, AQM59141.1, AQM61325.1, NPD11_RS09970, NPD11_RS06020, NPD11_RS06015
Mixed, incl. Prenyltransferase activity, and NAD metabolic process: AQM59958.1, AQM60961.1, AQM59079.1, AQM59978.1, AQM61489.1, AQM60658.1, AQM58914.1
Mixed, incl. Response to xenobiotic stimulus, and Small multidrug resistance protein: AQM59283.1, AQM61106.1, AQM59824.1, NPD11_RS09630, NPD11_RS09625, qacC, NPD11_RS05845, NPD11_RS05840, NPD11_RS05835, NPD11_RS05825, NPD11_RS05820, NPD11_RS05815, sugE, NPD11_RS05805
Mixed, incl. Small multidrug resistance protein, and Small Multidrug Resistance protein: qacC, NPD11_RS05825, NPD11_RS05820, NPD11_RS05815, sugE, NPD11_RS05805
Response to superoxide, and Disulfide bond: sodA, trxB, NPD11_RS08620, tpx, NPD11_RS09700, NPD11_RS05330, trxA
Response to xenobiotic stimulus, and HD domain: AQM59283.1, AQM61106.1, AQM59824.1, NPD11_RS09630, NPD11_RS09625
Mixed, incl. LD-carboxypeptidase N-terminal domain, and Cation/H+ exchanger: AQM60305.1, AQM61258.1, AQM60173.1, AQM60213.1, AQM59004.1, AQM60335.1, AQM59995.1, AQM61451.1, AQM59711.1, AQM60937.1, AQM60964.1, AQM61033.1, AQM59508.1, AQM60322.1, NPD11_892, NPD11_893, NPD11_894, NPD11_RS05590, NPD11_RS05585, NPD11_RS05575, NPD11_RS05570
Mixed, incl. LD-carboxypeptidase N-terminal domain, and MarR-type HTH domain: AQM61451.1, AQM59711.1, AQM60937.1, AQM60964.1, AQM61033.1, AQM59508.1, AQM60322.1, NPD11_892, NPD11_893, NPD11_894, NPD11_RS05590, NPD11_RS05585, NPD11_RS05575, NPD11_RS05570
